AMP biosynthesis via salvage pathway in Pontibacter akesuensis

Class: Purine metabolism. Proteins placed by automatic annotation (unreviewed entries).

Sub-pathway: AMP from ADP
Step 1 of 1: adenylate kinase (EC 2.7.4.3). Genes: adk (SAMN04487941_3308, A0A1I7K2E4)
  AMP + ATP = 2 ADP [RHEA:12973]
